Gut microbiome atlas model msp_1906: Arginine and proline metabolism
Organism: unclassified Anaerostipes (metagenomic species pangenome msp_1906)
15 reactions.
The model file names no subsystems; reactions are grouped by the subsystem or pathway that their identifiers have in BiGG, VMH, KEGG or MetaCyc, so a group may be only a fragment of its pathway.

1. N2-Acetyl-L-ornithine amidohydrolase (rxn00469), EC 3.5.1.14, 3.5.1.16
   H2O + N-Acetylornithine => Acetate + Ornithine  (cytosol)

2. L-Ornithine carboxy-lyase (rxn00470), EC 4.1.1.17
   Ornithine + H+ => CO2 + Putrescine  (cytosol)

3. putrescine:2-oxoglutarate aminotransferase (rxn00856), EC 2.6.1.29, 2.6.1.82
   2-Oxoglutarate + Putrescine <=> L-Glutamate + 4-Aminobutanal  (cytosol)

4. Acetyl-CoA:L-glutamate N-acetyltransferase (rxn00192), EC 2.3.1.1
   Acetyl-CoA + L-Glutamate => CoA + H+ + N-Acetyl-L-glutamate  (cytosol)

5. ATP:N-acetyl-L-glutamate 5-phosphotransferase (rxn01917), EC 2.7.2.8
   ATP + H+ + N-Acetyl-L-glutamate <=> ADP + n-acetylglutamyl-phosphate  (cytosol)

6. N-Acetyl-L-glutamate-5-semialdehyde:NADP+ 5-oxidoreductase (rxn02465), EC 1.2.1.38
   NADP + Phosphate + 2-Acetamido-5-oxopentanoate <=> NADPH + n-acetylglutamyl-phosphate  (cytosol)

7. N2-Acetyl-L-ornithine:2-oxoglutarate aminotransferase (rxn01637), EC 2.6.1.11
   2-Oxoglutarate + N-Acetylornithine <=> L-Glutamate + 2-Acetamido-5-oxopentanoate  (cytosol)

8. 4-aminobutanal:NAD+ 1-oxidoreductase (rxn01851), EC 1.2.1.19, 1.2.1.3
   H2O + NAD + 4-Aminobutanal => NADH + 2 H+ + GABA  (cytosol)

9. Carbamoyl-phosphate:L-ornithine carbamoyltransferase (rxn01019), EC 2.1.3.3
   Ornithine + Carbamoylphosphate => Phosphate + 2 H+ + Citrulline  (cytosol)

10. L-Proline:NAD+ 5-oxidoreductase (rxn00929), EC 1.5.1.2
   NAD + L-Proline <=> NADH + H+ + 1-Pyrroline-5-carboxylate  (cytosol)

11. L-Proline:NADP+ 5-oxidoreductase (rxn00931), EC 1.5.1.2
   NADP + L-Proline <=> NADPH + H+ + 1-Pyrroline-5-carboxylate  (cytosol)

12. trans-4-Hydroxy-L-proline:NAD+ 5-oxidoreductase (rxn02356), EC 1.5.1.2, 1.5.1.12
   NAD + trans-4-Hydroxy-L-proline <=> NADH + H+ + 3-Hydroxy-L-1-pyrroline-5-carboxylate  (cytosol)

13. trans-4-Hydroxy-L-proline:NADP+ 5-oxidoreductase (rxn02358), EC 1.5.1.2, 1.5.1.12
   NADP + trans-4-Hydroxy-L-proline <=> NADPH + H+ + 3-Hydroxy-L-1-pyrroline-5-carboxylate  (cytosol)

14. carbamoyl-phosphate:N2-acetyl-L-ornithine carbamoyltransferase (rxn05012), EC 2.1.3.9
   Carbamoylphosphate + N-Acetylornithine => Phosphate + 2 H+ + N-Acetyl-L-citrulline  (cytosol)

15. rxn05124, EC 1.4.3.-
   H2O + O2 + gamma-L-Glutamylputrescine => NH3 + H2O2 + gamma-glutamyl-gamma-butyraldehyde  (cytosol)